# Coenzyme metabolism > tetrapyrrol biosynthesis > 5-aminolevulinic acid formation > glutamyl-tRNA reductase

Organism: Calamus simplicifolius
Source: MapMan bin assignment (PLAZA 5.0)

Genes assigned to this bin (2):
- CALSI_Maker00010041
- CALSI_Maker00049439

Identifier: 7.12.1.2
Parent bin: Coenzyme metabolism > tetrapyrrol biosynthesis > 5-aminolevulinic acid formation
